Organism: Paracoccus tegillarcae. Proteins placed by automatic annotation (unreviewed entries).

Sub-pathway: 5-phospho-alpha-D-ribose 1-diphosphate from D-ribose 5-phosphate (route I)
Step 1 of 1: ribose-phosphate diphosphokinase (EC 2.7.6.1). Genes: prs (CUV01_17260, A0A2K9F3E0)
  D-ribose 5-phosphate + ATP = 5-phospho-alpha-D-ribose 1-diphosphate + AMP + H(+) [RHEA:15609]

Not placed at a step:
Member: phosphopentomutase (EC 5.4.2.7). Genes: deoB (CUV01_17040, A0A2K9EN28)
  alpha-D-ribose 1-phosphate = D-ribose 5-phosphate [RHEA:18793]
  2-deoxy-alpha-D-ribose 1-phosphate = 2-deoxy-D-ribose 5-phosphate [RHEA:27658]

Pathway: 5-phospho-alpha-D-ribose 1-diphosphate biosynthesis (metabolic intermediate biosynthesis) in Paracoccus tegillarcae.
